A KEGG organism pathway
Organism: Cupriavidus pauculus (Prokaryotes > Bacteria > Betaproteobacteria > Cupriavidus)
Projected from a reference pathway through KEGG orthologs, so not all of it need apply to this organism.

## Reaction sequence 1
1. Phosphoenolpyruvate + CO2 => Oxaloacetate. Orthophosphate + Oxaloacetate <=> H2O + Phosphoenolpyruvate + CO2 (R00345, EC 4.1.1.31). Catalysed by phosphoenolpyruvate carboxylase: EHF44_09115.
2. Oxaloacetate => (S)-Malate. (S)-Malate + NAD+ <=> Oxaloacetate + NADH + H+ (R00342, EC 1.1.1.37). Catalysed by malate dehydrogenase: EHF44_10925.

## Reaction sequence 2 (genes listed for only part of it)
1. CO2 + D-Ribulose 1,5-bisphosphate => 3-Phospho-D-glycerate. Reaction R00024. No gene is listed for this step.
2. 3-Phospho-D-glycerate => 3-Phospho-D-glyceroyl phosphate. ATP + 3-Phospho-D-glycerate <=> ADP + 3-Phospho-D-glyceroyl phosphate (R01512, EC 2.7.2.3). Catalysed by phosphoglycerate kinase: EHF44_02920.
3. 3-Phospho-D-glyceroyl phosphate => D-Glyceraldehyde 3-phosphate. D-Glyceraldehyde 3-phosphate + Orthophosphate + NAD+ <=> 3-Phospho-D-glyceroyl phosphate + NADH + H+ (R01061, EC 1.2.1.12). Catalysed by glyceraldehyde 3-phosphate dehydrogenase (phosphorylating): gap (EHF44_08170).
4. D-Glyceraldehyde 3-phosphate <=> Glycerone phosphate (R01015, EC 5.3.1.1). Catalysed by triosephosphate isomerase (TIM): EHF44_17765.
5. D-Glyceraldehyde 3-phosphate + Glycerone phosphate => D-Fructose 1,6-bisphosphate. D-Fructose 1,6-bisphosphate <=> Glycerone phosphate + D-Glyceraldehyde 3-phosphate (R01068, EC 4.1.2.13). Catalysed by fructose-bisphosphate aldolase, class II: EHF44_02910.
6. D-Fructose 1,6-bisphosphate => D-Fructose 6-phosphate. D-Fructose 1,6-bisphosphate + H2O <=> D-Fructose 6-phosphate + Orthophosphate (R00762, EC 3.1.3.11). Catalysed by fructose-1,6-bisphosphatase I: EHF44_17995.
7. D-Fructose 6-phosphate + D-Glyceraldehyde 3-phosphate <=> D-Erythrose 4-phosphate + D-Xylulose 5-phosphate (R01067, EC 2.2.1.1). Catalysed by transketolase: tkt (EHF44_08165), EHF44_27375, EHF44_27380.
8. D-Erythrose 4-phosphate + Glycerone phosphate => Sedoheptulose 1,7-bisphosphate. Sedoheptulose 1,7-bisphosphate <=> Glycerone phosphate + D-Erythrose 4-phosphate (R01829, EC 4.1.2.13). Catalysed by fructose-bisphosphate aldolase, class II: EHF44_02910.
9. From the product of step 7: D-Erythrose 4-phosphate + D-Fructose 6-phosphate => Sedoheptulose 7-phosphate + D-Glyceraldehyde 3-phosphate. Sedoheptulose 7-phosphate + D-Glyceraldehyde 3-phosphate <=> D-Erythrose 4-phosphate + D-Fructose 6-phosphate (R08575, EC 2.2.1.2). Catalysed by transaldolase: tal (EHF44_12285).
10. From the product of step 8: Sedoheptulose 1,7-bisphosphate => Sedoheptulose 7-phosphate. Reaction R01845. No gene is listed for this step.
11. Sedoheptulose 7-phosphate + D-Glyceraldehyde 3-phosphate <=> D-Ribose 5-phosphate + D-Xylulose 5-phosphate (R01641, EC 2.2.1.1). Catalysed by transketolase: tkt, EHF44_27375, EHF44_27380.
12. D-Ribose 5-phosphate <=> D-Ribulose 5-phosphate (R01056, EC 5.3.1.6). Catalysed by ribose 5-phosphate isomerase A: rpiA (EHF44_12290).
13. From the product of step 11: D-Xylulose 5-phosphate => D-Ribulose 5-phosphate. D-Ribulose 5-phosphate <=> D-Xylulose 5-phosphate (R01529, EC 5.1.3.1). Catalysed by ribulose-phosphate 3-epimerase: EHF44_07465.
14. D-Ribulose 5-phosphate => D-Ribulose 1,5-bisphosphate. Reaction R01523. No gene is listed for this step.

## Further reactions
(S)-Malate <=> Pyruvate + CO2. (S)-Malate + NADP+ <=> Pyruvate + CO2 + NADPH + H+ (R00216, EC 1.1.1.40). Catalysed by malate dehydrogenase (oxaloacetate-decarboxylating)(NADP+): EHF44_08130, EHF44_17980.

## Compounds on the reference map, across all species
H2O; CO2; Pyruvate; Oxaloacetate; L-Alanine; L-Aspartate; Phosphoenolpyruvate; D-Fructose 6-phosphate; Glycerone phosphate; D-Ribose 5-phosphate; D-Glyceraldehyde 3-phosphate; (S)-Malate; 3-Phospho-D-glycerate; D-Ribulose 5-phosphate; D-Xylulose 5-phosphate; 3-Phospho-D-glyceroyl phosphate; D-Erythrose 4-phosphate; D-Fructose 1,6-bisphosphate; Sedoheptulose 1,7-bisphosphate; D-Ribulose 1,5-bisphosphate; Sedoheptulose 7-phosphate

Name of this pathway: Carbon fixation in photosynthetic organisms - Cupriavidus pauculus
KEGG pathway cpau00710
Class: Metabolism > Energy metabolism

## Modules complete in this genome
CAM (Crassulacean acid metabolism), dark (M00168)

## Related pathways
Glycolysis / Gluconeogenesis; Phenylalanine, tyrosine and tryptophan biosynthesis; Glyoxylate and dicarboxylate metabolism; Other carbon fixation pathways
